Organism: Tarenaya hassleriana
Source: MapMan bin assignment (PLAZA 5.0)

Phosphate signalling (11):
THA.LOC104802468, THA.LOC104804039, THA.LOC104808715, THA.LOC104808986, THA.LOC104811034, THA.LOC104814527, THA.LOC104815276, THA.LOC104820768, THA.LOC104821016, THA.LOC104821214, THA.LOC104821612

Phosphate (23):
THA.LOC104800563, THA.LOC104826080, THA.LOC104826125, THA.LOC104804762, THA.LOC104798614, THA.LOC104805176, THA.LOC104824538, THA.LOC104805964, THA.LOC104827377, THA.LOC104826083, THA.LOC104822039, THA.LOC104801084, THA.LOC104823516, THA.LOC104803356, THA.LOC104825245, THA.LOC104808646, THA.LOC104827378, THA.LOC104803357, THA.LOC104799998, THA.LOC104813738, THA.LOC104823087, THA.LOC104826082, THA.LOC104821973

Phosphate homeostasis (4):
THA.LOC104825972, THA.LOC104820543, THA.LOC104825246, THA.LOC104798480

MapMan bin: Nutrient uptake > phosphorus assimilation
Identifier: 25.3
Parent bin: Nutrient uptake
Child terms with annotated genes: Nutrient uptake > phosphorus assimilation > phosphate signalling (11); Nutrient uptake > phosphorus assimilation > phosphate uptake (23); Nutrient uptake > phosphorus assimilation > phosphate homeostasis (4)
